Pathway: Pancreatic secretion - Pteropus vampyrus (large flying fox)
KEGG pathway pvp04972
Organism: Pteropus vampyrus (large flying fox) (Eukaryotes > Animals > Mammals > Chiroptera)
Genes are placed on KEGG's reference pathway by orthology. The organism may not use every step.
Class: Organismal Systems > Digestive system

The pancreas performs both exocrine and endocrine functions. The exocrine pancreas consists of two parts, the acinar and duct cells. The primary functions of pancreatic acinar cells are to synthesize and secrete digestive enzymes. Stimulation of the cell by secretagogues such as acetylcholine (ACh) and cholecystokinin (CCK) causes the generation of an intracellular Ca2+ signal. This signal, in turn, triggers the fusion of the zymogen granules with the apical plasma membrane, leading to the polarised secretion of the enzymes. The major task of pancreatic duct cells is the secretion of fluid and bicarbonate ions (HCO3-), which neutralize the acidity of gastric contents that enter the duodenum. An increase in intracellular cAMP by secretin is one of the major signals of pancreatic HCO3- secretion. Activation of the CFTR Cl- channel and the CFTR-dependent Cl-/HCO3- exchange activities is responsible for cAMP-induced HCO3- secretion.

[Interactions and regulation (reference wiring, genes placed by orthology)]
* Acetylcholine activates CHRM3.
* CHRM3 activates 105302452 [GNAQ].
* 105302452 [GNAQ] activates PLCB2 group (PLCB2, PLCB3, PLCB4, PLCB1).
* PLCB2 group activates Diacylglycerol and D-myo-Inositol 1,4,5-trisphosphate.
* Diacylglycerol activates PRKCA/PRKCG/105308818 [PRKCB].
* D-myo-Inositol 1,4,5-trisphosphate activates ITPR1/ITPR2/ITPR3.
* CCK is linked to CCKAR (relation type not given).
* CCKAR activates 105302452 [GNAQ].
* CCKAR indirectly activates CD38/BST1.
* CD38/BST1 activates Cyclic ADP-ribose and Nicotinic acid adenine dinucleotide phosphate.
* Nicotinic acid adenine dinucleotide phosphate activates 105309972 [TPCN2].
* Calcium cation acts indirectly on KCNQ1.
* Calcium cation activates CLCA1 group (CLCA1, CLCA2, 105289084 [CLCA3_4], 105289152 [CLCA3_4]) and KCNMA1.
* SCTR activates 105296083 [GNAS].
* 105296083 [GNAS] activates ADCY2 group (ADCY2, ADCY3, ADCY4, ADCY5, ADCY6, ADCY7, ADCY8, ADCY9, 105308299 [ADCY1]).
* ADCY2 group activates 3',5'-Cyclic AMP.
* 3',5'-Cyclic AMP indirectly activates KCNMA1 and CFTR.

[Genes]
* PLCB2 (105288781): 1-phosphatidylinositol 4,5-bisphosphate phosphodiesterase beta-2 [K05858; EC 3.1.4.11]
* PLA2G12B (105288838): group XIIB secretory phospholipase A2-like protein isoform X1 [K01047; EC 3.1.1.4]
* ADCY5 (105288850): adenylate cyclase type 5 [K08045; EC 4.6.1.1]
* KCNMA1 (105288884): calcium-activated potassium channel subunit alpha-1 isoform X2 [K04936]
* CLCA1 (105289083): calcium-activated chloride channel regulator 1 [K05027]
* 105289084: calcium-activated chloride channel regulator 3/4 [K05030]
* CLCA2 (105289151): LOW QUALITY PROTEIN: calcium-activated chloride channel regulator 2 [K05028]
* 105289152: calcium-activated chloride channel regulator 3/4 [K05030]
* ATP2A2 (105289209): sarcoplasmic/endoplasmic reticulum calcium ATPase 2 [K05853; EC 7.2.2.10]
* PLA2G1B (105289407): phospholipase A2 [K01047; EC 3.1.1.4]
* ADCY3 (105289813): adenylate cyclase type 3 [K08043; EC 4.6.1.1]
* CPA1 (105290206): carboxypeptidase A1 [K08779; EC 3.4.17.1]
* CPA2 (105290240): carboxypeptidase A2 [K01298; EC 3.4.17.15]
* CCK (105290327): cholecystokinin [K05226]
* ATP1B3 (105290354): sodium/potassium-transporting ATPase subunit beta-3 [K01540]
* PLA2G2D (105290413): group IID secretory phospholipase A2 [K01047; EC 3.1.1.4]
* PLA2G2C (105290416): LOW QUALITY PROTEIN: putative inactive group IIC secretory phospholipase A2 [K01047; EC 3.1.1.4]
* SLC9A1 (105290506): sodium/hydrogen exchanger 1 [K05742]
* PLA2G2E (105290649): group IIE secretory phospholipase A2 [K01047; EC 3.1.1.4]
* PLA2G2A (105290650): phospholipase A2, membrane associated [K01047; EC 3.1.1.4]
* PLA2G5 (105290651): calcium-dependent phospholipase A2 [K01047; EC 3.1.1.4]
* PLA2G2F (105290652): group IIF secretory phospholipase A2 [K01047; EC 3.1.1.4]
* 105290660: chymotrypsin-like elastase family member 3B [K01345; EC 3.4.21.70]
* SLC12A2 (105290891): solute carrier family 12 member 2 [K10951]
* 105290970: group 10 secretory phospholipase A2-like [K01047; EC 3.1.1.4]
* ATP1B2 (105291225): sodium/potassium-transporting ATPase subunit beta-2 [K01540]
* 105291466: pancreatic lipase-related protein 2-like isoform X1 [K14075; EC 3.1.1.3]
* 105291496: pancreatic triacylglycerol lipase [K14073; EC 3.1.1.3]
* ATP2A3 (105291989): sarcoplasmic/endoplasmic reticulum calcium ATPase 3 [K05853; EC 7.2.2.10]
* ADCY7 (105292087): adenylate cyclase type 7 isoform X1 [K08047; EC 4.6.1.1]
* SLC4A4 (105292406): electrogenic sodium bicarbonate cotransporter 1 [K13575]
* RAB27B (105292744): ras-related protein Rab-27B [K07886]
* PLA2G12A (105292997): group XIIA secretory phospholipase A2 [K01047; EC 3.1.1.4]
* ATP2B1 (105293232): plasma membrane calcium-transporting ATPase 1 isoform X1 [K05850; EC 7.2.2.10]
* ITPR2 (105294112): inositol 1,4,5-trisphosphate receptor type 2 [K04959]
* 105294413: chymotrypsin-like elastase family member 2A [K01346; EC 3.4.21.71]
* RAC1 (105294623): LOW QUALITY PROTEIN: ras-related C3 botulinum toxin substrate 1 [K04392]
* CPB1 (105294947): carboxypeptidase B [K01291; EC 3.4.17.2]
* TRPC1 (105294972): short transient receptor potential channel 1 isoform X2 [K04964]
* CPA3 (105294989): LOW QUALITY PROTEIN: mast cell carboxypeptidase A [K08780; EC 3.4.17.1]
* ITPR1 (105295171): inositol 1,4,5-trisphosphate receptor type 1 [K04958]
* CCKAR (105295698): cholecystokinin receptor type A [K04194]
* BST1 (105295961): ADP-ribosyl cyclase/cyclic ADP-ribose hydrolase 2 [K18152; EC 3.2.2.6, 2.4.99.20]
* CD38 (105295966): ADP-ribosyl cyclase/cyclic ADP-ribose hydrolase 1 [K01242; EC 3.2.2.6, 2.4.99.20]
* 105296083: neuroendocrine secretory protein 55-like [K04632]
* SCTR (105296157): secretin receptor [K04588]
* RAB8A (105296654): ras-related protein Rab-8A [K07901]
* RAP1A (105296884): ras-related protein Rap-1A [K04353]
* 105297493: pancreatic alpha-amylase [K01176; EC 3.2.1.1]
* ADCY6 (105297518): adenylate cyclase type 6 isoform X1 [K08046; EC 4.6.1.1]
* PRKCA (105297702): protein kinase C alpha type isoform X1 [K02677; EC 2.7.11.13]
* PLCB3 (105297846): 1-phosphatidylinositol 4,5-bisphosphate phosphodiesterase beta-3 [K05858; EC 3.1.4.11]
* ATP1A1 (105297909): sodium/potassium-transporting ATPase subunit alpha-1 [K01539; EC 7.2.2.13]
* CEL (105298650): bile salt-activated lipase [K12298; EC 3.1.1.3, 3.1.1.13]
* PLCB4 (105298737): 1-phosphatidylinositol 4,5-bisphosphate phosphodiesterase beta-4 isoform X1 [K05858; EC 3.1.4.11]
* CPB2 (105298906): carboxypeptidase B2 [K01300; EC 3.4.17.20]
* ATP2B2 (105299030): plasma membrane calcium-transporting ATPase 2 isoform X1 [K05850; EC 7.2.2.10]
* PLCB1 (105299444): 1-phosphatidylinositol 4,5-bisphosphate phosphodiesterase beta-1 [K05858; EC 3.1.4.11]
* KCNQ1 (105299523): potassium voltage-gated channel subfamily KQT member 1 [K04926]
* ADCY2 (105299581): adenylate cyclase type 2 [K08042; EC 4.6.1.1]
* SLC26A3 (105300322): chloride anion exchanger [K14078]
* ATP2B4 (105300690): plasma membrane calcium-transporting ATPase 4 isoform X1 [K05850; EC 7.2.2.10]
* ATP1A4 (105300714): sodium/potassium-transporting ATPase subunit alpha-4 [K01539; EC 7.2.2.13]
* 105300716: sodium/potassium-transporting ATPase subunit alpha-2 [K01539; EC 7.2.2.13]
* PLA2G3 (105300893): group 3 secretory phospholipase A2 [K01047; EC 3.1.1.4]
* ITPR3 (105301042): inositol 1,4,5-trisphosphate receptor type 3 [K04960]
* ADCY8 (105301250): adenylate cyclase type 8 [K08048; EC 4.6.1.1]
* RAP1B (105302160): ras-related protein Rap-1b [K07836]
* RHOA (105302383): transforming protein RhoA [K04513]
* 105302452: guanine nucleotide-binding protein G(q) subunit alpha [K04634]
* ATP2B3 (105302474): plasma membrane calcium-transporting ATPase 3 [K05850; EC 7.2.2.10]
* CA2 (105302745): carbonic anhydrase 2 [K18245; EC 4.2.1.1]
* ADCY9 (105303095): adenylate cyclase type 9 [K08049; EC 4.6.1.1]
* SLC4A2 (105303771): anion exchange protein 2 [K13855]
* 105304122: anionic trypsin-like [K01312; EC 3.4.21.4]
* ATP1B4 (105304250): protein ATP1B4 isoform X1 [K01540]
* ATP2A1 (105304583): sarcoplasmic/endoplasmic reticulum calcium ATPase 1 [K05853; EC 7.2.2.10]
* 105305376: chymotrypsinogen 2-like [K01310; EC 3.4.21.1]
* RAB3D (105305621): ras-related protein Rab-3D [K07884]
* CTRL (105305739): chymotrypsin-like protease CTRL-1 [K09632; EC 3.4.21.-]
* ATP1A3 (105307345): sodium/potassium-transporting ATPase subunit alpha-3 [K01539; EC 7.2.2.13]
* 105308299: adenylate cyclase type 1-like [K08041; EC 4.6.1.1]
* CFTR (105308468): cystic fibrosis transmembrane conductance regulator [K05031; EC 5.6.1.6]
* 105308818: protein kinase C beta type [K19662; EC 2.7.11.13]
* ATP1B1 (105308975): sodium/potassium-transporting ATPase subunit beta-1 [K01540]
* ADCY4 (105309400): adenylate cyclase type 4 [K08044; EC 4.6.1.1]
* PRKCG (105309462): protein kinase C gamma type [K19663; EC 2.7.11.13]
* RAB11A (105309896): ras-related protein Rab-11A [K07904]
* 105309972: two pore calcium channel protein 2 [K14077]
* CHRM3 (105311212): muscarinic acetylcholine receptor M3 [K04131]
* 105311637: chymotrypsinogen B-like [K01310; EC 3.4.21.1]

[Compounds on the reference map, across all species]
H2O; CO2; Calcium cation; H+; Diacylglycerol; Potassium cation; HCO3-; 3',5'-Cyclic AMP; Cl-; D-myo-Inositol 1,4,5-trisphosphate; Sodium cation; Carbonic acid; Acetylcholine; Cyclic ADP-ribose; Nicotinic acid adenine dinucleotide phosphate

[Related pathways]
* Calcium signaling pathway; Tight junction; Carbohydrate digestion and absorption; Protein digestion and absorption; Fat digestion and absorption; Vitamin digestion and absorption
